Inorganic Ion Transport and Metabolism in Ileibacterium massiliense Marseille P3115
Subsystem of EMBL GEMs Ileibacterium massiliense Marseille P3115, a genome-scale metabolic model of Ileibacterium massiliense Marseille P3115. It holds 16 reactions and 9 genes.
The model file names no subsystems; reactions are grouped by the subsystem or pathway that their identifiers have in BiGG, VMH, KEGG or MetaCyc, so a group may be only a fragment of its pathway.

1. Chloride transport out via proton antiport (2:1) (periplasm) (CLt3_2pp)
   H+ [cytosol] + 2 Chloride [periplasm] → 2 Chloride [cytosol] + H+ [periplasm]
   Genes: WP_083377417.1

2. Copper (Cu+2) ABC transporter (periplasm) (CU2abcpp), EC 3.6.3.4
   ATP [cytosol] + Cu2+ [cytosol] + H2O [cytosol] → ADP [cytosol] + H+ [cytosol] + Phosphate [cytosol] + Cu2+ [periplasm]
   Genes: WP_071132918.1

3. Hydrogen sulfide oxidation (H2SO)
   Hydrogen sulfide + 2 O2 → 2 H+ + Sulfate  (cytosol)

4. Potassium transport in via proton symport (periplasm) (Kt2pp)
   H+ [periplasm] + Potassium [periplasm] → H+ [cytosol] + Potassium [cytosol]
   Genes: WP_071132352.1

5. Magnesium (Mg+2) ABC transporter (ubtake, periplasm) (MG2uabcpp), EC 3.6.3.2
   ATP [cytosol] + H2O [cytosol] + Magnesium [periplasm] → ADP [cytosol] + H+ [cytosol] + Magnesium [cytosol] + Phosphate [cytosol]
   Genes: WP_083377351.1 or WP_083377476.1

6. Manganese Mn2 transport via ABC system periplasm (MNabc_1), EC 3.6.3.35
   ATP [cytosol] + H2O [cytosol] + Mn2+ [periplasm] → ADP [cytosol] + H+ [cytosol] + Mn2+ [cytosol] + Phosphate [cytosol]
   Genes: WP_071131999.1 and WP_071132247.1 and WP_083377373.1

7. Ammonia reversible transport (periplasm) (NH4tpp)
   Ammonium [periplasm] ⇌ Ammonium [cytosol]
   Genes: none (spontaneous)

8. Phosphate reversible transport via symport (periplasm) (PIt2rpp)
   H+ [periplasm] + Phosphate [periplasm] ⇌ H+ [cytosol] + Phosphate [cytosol]

9. Cadmium (Cd+2) ABC transporter (periplasm) (CD2abcpp), EC 3.6.3.46
   ATP [cytosol] + Cadmium [cytosol] + H2O [cytosol] → ADP [cytosol] + H+ [cytosol] + Phosphate [cytosol] + Cadmium [periplasm]
   Genes: WP_071132918.1

10. Cadmium (+2) transport in via permease (no H+) (CD2tpp)
   Cadmium [periplasm] → Cadmium [cytosol]

11. Cobalt (Co+2) ABC transporter (periplasm) (COBALT2abcpp)
   ATP [cytosol] + Co2+ [cytosol] + H2O [cytosol] → ADP [cytosol] + H+ [cytosol] + Phosphate [cytosol] + Co2+ [periplasm]
   Genes: WP_071132918.1

12. Cobalt transport in via permease (no H+) (COBALT2tpp)
   Co2+ [periplasm] → Co2+ [cytosol]

13. Nickle (Ni+2) ABC transporter (periplasm) (NI2abcpp), EC 3.6.3.24
   ATP [cytosol] + H2O [cytosol] + Nickel [cytosol] → ADP [cytosol] + H+ [cytosol] + Phosphate [cytosol] + Nickel [periplasm]
   Genes: WP_071132918.1

14. Nickel (+2) transport in via permease (no H+) (NI2tpp)
   Nickel [periplasm] → Nickel [cytosol]

15. Zinc (Zn+2) ABC transporter, efflux (periplasm) (ZN2abcpp), EC 3.6.3.5
   ATP [cytosol] + H2O [cytosol] + Zinc [cytosol] → ADP [cytosol] + H+ [cytosol] + Phosphate [cytosol] + Zinc [periplasm]
   Genes: WP_071132918.1 or WP_071132919.1

16. Zinc (Zn+2) transport via ABC system (periplasm) (ZNabcpp), EC 3.6.3.5
   ATP [cytosol] + H2O [cytosol] + Zinc [periplasm] → ADP [cytosol] + H+ [cytosol] + Phosphate [cytosol] + Zinc [cytosol]
   Genes: WP_071131999.1 and WP_071132247.1 and WP_083377373.1

Genes: WP_071132918.1, WP_083377417.1, WP_071132352.1, WP_083377351.1, WP_083377476.1, WP_071131999.1, WP_071132247.1, WP_083377373.1, WP_071132919.1